A KEGG organism pathway
Organism: Vulpes lagopus (Arctic fox) (Eukaryotes > Animals > Mammals > Carnivora)
Derived from the reference map by orthology, which does not show that the pathway is active here.

## Reactions
* Indoleglycerol phosphate <=> L-Tryptophan. L-Serine + Indoleglycerol phosphate <=> L-Tryptophan + D-Glyceraldehyde 3-phosphate + H2O (R02722, EC 4.2.1.20). Catalysed by tryptophan synthase beta chain: 121483931.
* Phenylpyruvate <=> L-Phenylalanine. L-Phenylalanine + 2-Oxoglutarate <=> Phenylpyruvate + L-Glutamate (R00694, EC 2.6.1.1, 2.6.1.5, 2.6.1.9). Catalysed by tyrosine aminotransferase: TAT (121500695); histidinol-phosphate aminotransferase: 121483916; aspartate aminotransferase, cytoplasmic: GOT1 (121484366), 121487018, GOT1L1 (121489476); aspartate aminotransferase, mitochondrial: GOT2 (121497840).
* 3-(4-Hydroxyphenyl)pyruvate <=> L-Tyrosine. L-Tyrosine + 2-Oxoglutarate <=> 3-(4-Hydroxyphenyl)pyruvate + L-Glutamate (R00734, EC 2.6.1.1, 2.6.1.5, 2.6.1.9). Catalysed by tyrosine aminotransferase: TAT; histidinol-phosphate aminotransferase: 121483916; aspartate aminotransferase, cytoplasmic: GOT1, 121487018, GOT1L1; aspartate aminotransferase, mitochondrial: GOT2.
* Indoleglycerol phosphate <=> Indole. Indoleglycerol phosphate <=> Indole + D-Glyceraldehyde 3-phosphate (R02340, EC 4.2.1.20). Catalysed by tryptophan synthase beta chain: 121483931.
* Indole => L-Tryptophan. L-Serine + Indole <=> L-Tryptophan + H2O (R00674, EC 4.2.1.20). Catalysed by tryptophan synthase beta chain: 121483931.
* L-Phenylalanine => Phenylpyruvate. L-Phenylalanine + H2O + Oxygen <=> Phenylpyruvate + Ammonia + Hydrogen peroxide (R00689, EC 1.4.3.2). Catalysed by L-amino-acid oxidase: IL4I1 (121478904), 121481065.
* L-Phenylalanine => L-Tyrosine. Tetrahydrobiopterin + L-Phenylalanine + Oxygen <=> Dihydrobiopterin + L-Tyrosine + H2O (R01795, EC 1.14.16.1). Catalysed by phenylalanine-4-hydroxylase: PAH (121481149).
* L-Tyrosine => 3-(4-Hydroxyphenyl)pyruvate. L-Tyrosine + H2O + Oxygen <=> 3-(4-Hydroxyphenyl)pyruvate + Ammonia + Hydrogen peroxide (R00729, EC 1.4.3.2). Catalysed by L-amino-acid oxidase: IL4I1, 121481065.

This pathway is Phenylalanine, tyrosine and tryptophan biosynthesis - Vulpes lagopus (Arctic fox).
KEGG pathway vlg00400
Class: Metabolism > Amino acid metabolism
